Lactobacillus sp. 7_1_47FAA (Tjmoutinho/Lactobacillus): Amino sugar and nucleotide sugar metabolism
Organism: Lactobacillus sp.
12 reactions and 10 genes.
The model file names no subsystems; reactions are grouped by the subsystem or pathway that their identifiers have in BiGG, VMH, KEGG or MetaCyc, so a group may be only a fragment of its pathway.

reaction | equation | compartment | EC | gene rule | PMID
rxn02975_c: CDP-3,6-dideoxy-D-glucose 2-epimerase | CDPparatose ⇌ CDPtyvelose | cytosol | 5.1.3.10 | 665945_._3_._peg_._221 | -
rxn01484_c: N-Acetyl-D-glucosamine-6-phosphate amidohydrolase | H2O + N-Acetyl-D-glucosamine 6-phosphate ⇌ Acetate + D-Glucosamine phosphate | cytosol | 3.5.1.25 | 665945_._3_._peg_._617 or 665945_._3_._peg_._854 | -
rxn00552_c: D-glucosamine-6-phosphate aminohydrolase (ketol isomerizing) | H2O + D-Glucosamine phosphate → NH3 + D-fructose-6-phosphate | cytosol | 3.5.99.6 | 665945_._3_._peg_._718 | -
rxn01485_c: D-Glucosamine 1-phosphate 1,6-phosphomutase | D-Glucosamine1-phosphate ⇌ D-Glucosamine phosphate | cytosol | 5.4.2.10 | 665945_._3_._peg_._1034 | -
rxn02285_c: UDP-N-acetylmuramate:NADP+ oxidoreductase | NADP + UDP-MurNAc ⇌ NADPH + H+ + UDP-N-acetylglucosamine enolpyruvate | cytosol | 1.1.1.158, 1.3.1.98 | 665945_._3_._peg_._1041 | -
rxn00461_c: Phosphoenolpyruvate:UDP-N-acetyl-D-glucosamine 1-carboxyvinyl-transferase | UDP-N-acetylglucosamine + Phosphoenolpyruvate ⇌ Phosphate + UDP-N-acetylglucosamine enolpyruvate | cytosol | 2.5.1.7 | 665945_._3_._peg_._1103 | -
rxn03638_c: Acetyl-CoA:D-glucosamine-1-phosphate N-acetyltransferase | Acetyl-CoA + D-Glucosamine1-phosphate → CoA + H+ + N-Acetyl-D-glucosamine1-phosphate | cytosol | 2.3.1.157 | 665945_._3_._peg_._579 and 665945_._3_._peg_._579 | -
rxn00293_c: UTP:N-acetyl-alpha-D-glucosamine-1-phosphate uridylyltransferase | UTP + N-Acetyl-D-glucosamine1-phosphate ⇌ PPi + UDP-N-acetylglucosamine | cytosol | 2.7.7.23 | 665945_._3_._peg_._579 and 665945_._3_._peg_._579 | -
rxn00292_c: UDP-N-acetyl-D-glucosamine 2-epimerase | H2O + UDP-N-acetylglucosamine → UDP + N-Acetyl-D-mannosamine | cytosol | 3.2.1.183, 5.1.3.14 | 665945_._3_._peg_._221 | -
rxn00295_c: UDP-N-acetyl-D-glucosamine 4-epimerase | UDP-N-acetylglucosamine ⇌ UDP-N-acetyl-D-galactosamine | cytosol | 5.1.3.2, 5.1.3.7 | 665945_._3_._peg_._1054 | -
rxn00297_c: UDP-N-acetyl-D-glucosamine 2-epimerase | UDP-N-acetylglucosamine ⇌ UDP-N-acetyl-D-mannosamine | cytosol | 5.1.3.14 | 665945_._3_._peg_._221 | -
rxn01455_c: ATP:D-galacturonate 1-phosphotransferase | ATP + D-Galacturonate ⇌ ADP + H+ + D-Galacturonate 1-phosphate | cytosol | 2.7.1.44 | 665945_._3_._peg_._248 | -

Genes: 665945_._3_._peg_._221, 665945_._3_._peg_._1054, 665945_._3_._peg_._617, 665945_._3_._peg_._854, 665945_._3_._peg_._718, 665945_._3_._peg_._1041, 665945_._3_._peg_._1103, 665945_._3_._peg_._579, 665945_._3_._peg_._248, 665945_._3_._peg_._1034